A KEGG organism pathway
Organism: Gloeobacter morelensis (Prokaryotes > Bacteria > Cyanobacteriota > Gloeobacter)
The steps and any description are KEGG's general ones. This genome's genes are matched to them by orthology.

Reactions:
  Phenylpyruvate <=> L-Phenylalanine. L-Phenylalanine + 2-Oxoglutarate <=> Phenylpyruvate + L-Glutamate (R00694, EC 2.6.1.1, 2.6.1.9). Catalysed by aspartate aminotransferase: ISF26_18235; histidinol-phosphate aminotransferase: ISF26_02650, ISF26_19475.
  Phenylpyruvate => 2-Hydroxyphenylacetate. Phenylpyruvate + Oxygen <=> 2-Hydroxyphenylacetate + CO2 (R01372, EC 1.13.11.27). Catalysed by 4-hydroxyphenylpyruvate dioxygenase: ISF26_14315.
  2-Phenylacetamide => Phenylacetic acid. 2-Phenylacetamide + H2O <=> Phenylacetic acid + Ammonia (R02540, EC 3.5.1.4). Catalysed by amidase: ISF26_20915.
  L-Phenylalanine => 2-Phenylacetamide. L-Phenylalanine + Oxygen <=> 2-Phenylacetamide + CO2 (R00698, EC 1.11.1.21). Catalysed by catalase-peroxidase: katG (ISF26_03435).

This pathway is Phenylalanine metabolism - Gloeobacter morelensis.
KEGG pathway gml00360
Class: Metabolism > Amino acid metabolism
